MapMan bin: Amino acid metabolism > biosynthesis > glutamate family > glutamate-derived amino acids > arginine > argininosuccinate synthetase
Species: Lonicera japonica
Database: MapMan bin assignment (PLAZA 5.0)
Identifier: 4.1.1.1.2.3
Parent bin: Amino acid metabolism > biosynthesis > glutamate family > glutamate-derived amino acids > arginine

Genes assigned to this bin (1):
- Lj9C477T17
